Organism: Utricularia gibba
Source: MapMan bin assignment (PLAZA 5.0)

Genes assigned to this bin (2):
- unitig_8.g5018
- unitig_19.g30010

MapMan bin: Protein biosynthesis > translation elongation > eEF2 mRNA-translocation factor activity > regulatory eEF2 diphthamide-modification > diphthamide biosynthesis co-chaperone (DPH4)
Identifier: 17.5.2.2.4
Parent bin: Protein biosynthesis > translation elongation > eEF2 mRNA-translocation factor activity > regulatory eEF2 diphthamide-modification
